L-phenylalanine degradation in Planotetraspora mira

Class: Amino-acid degradation. Proteins placed by automatic annotation (unreviewed entries).

Other members. Genes: Pmi06nite_27080 (A0A8J3TNT8)
